Valine, leucine and isoleucine degradation in Paracoccus seriniphilus DSM 14827
Subsystem of EMBL GEMs Paracoccus seriniphilus DSM 14827, a genome-scale metabolic model of Paracoccus seriniphilus DSM 14827. It holds 7 reactions and 7 genes.
The model file names no subsystems; reactions are grouped by the subsystem or pathway that their identifiers have in BiGG, VMH, KEGG or MetaCyc, so a group may be only a fragment of its pathway.

reaction | equation | compartment | EC | gene rule | PMID
3-hydroxyacyl-CoA dehydratase (3-hydroxyisobutyryl-CoA) (mitochondria) | H2O + 2-Methylprop-2-enoyl-CoA -> (S)-3-Hydroxyisobutyryl-CoA | cytosol | 4.2.1.17 | - | -
2 Methylprop 2 enoyl CoA  2 Methylbut 2 enoyl CoA | H2O + Trans-2-Methylbut-2-enoyl-CoA <-> (S)-3-Hydroxy-2-methylbutyryl-CoA | cytosol | 4.2.1.17 | WP_089344798.1 or WP_089345353.1 | -
3 hydroxyacyl CoA dehydrogenase  2 Methylacetoacetyl CoA | Nicotinamide adenine dinucleotide + (S)-3-Hydroxy-2-methylbutyryl-CoA <-> H+ + Nicotinamide adenine dinucleotide - reduced + 2-Methyl-3-acetoacetyl-CoA | cytosol | 1.1.1.35 | - | -
2-Methylacetyl-CoA thiolase | Coenzyme A + 2-Methyl-3-acetoacetyl-CoA -> Acetyl-CoA + Propanoyl-CoA | cytosol | 2.3.1.9 | WP_089343727.1 | -
2-oxoisovalerate dehydrogenase (acylating; 4-methyl-2-oxopentaoate) | 4-Methyl-2-oxopentanoate + Coenzyme A + Nicotinamide adenine dinucleotide -> CO2 + Nicotinamide adenine dinucleotide - reduced + Isovaleryl-CoA | cytosol | 1.2.1.25 | WP_089345533.1 and WP_089345534.1 and WP_089345535.1 and WP_089345536.1 | -
2-oxoisovalerate dehydrogenase (acylating; 3-methyl-2-oxobutanoate) | 3-Methyl-2-oxobutanoate + Coenzyme A + Nicotinamide adenine dinucleotide -> CO2 + Nicotinamide adenine dinucleotide - reduced + Isobutyryl-CoA | cytosol | 1.2.1.25 | WP_089345533.1 and WP_089345534.1 and WP_089345535.1 and WP_089345536.1 | -
2-oxoisovalerate dehydrogenase (acylating; 3-methyl-2-oxopentanoate) | (S)-3-Methyl-2-oxopentanoate + Coenzyme A + Nicotinamide adenine dinucleotide -> CO2 + Nicotinamide adenine dinucleotide - reduced + 2-Methylbutanoyl-CoA | cytosol | 1.2.1.25 | WP_089345533.1 and WP_089345534.1 and WP_089345535.1 and WP_089345536.1 | -